One subsystem of EMBL GEMs Pseudoduganella violaceinigra DSM 15887, a genome-scale metabolic model of Pseudoduganella violaceinigra DSM 15887: 9 reactions and 6 genes.
The model file names no subsystems; reactions are grouped by the subsystem or pathway that their identifiers have in BiGG, VMH, KEGG or MetaCyc, so a group may be only a fragment of its pathway.

reaction | equation | compartment | EC | gene rule | PMID
Agmatine deaminase | Agmatine + H2O => H+ + Ammonium + N-Carbamoylputrescine | cytosol | 3.5.3.12 | WP_028103418.1 | -
N-carbamoylputrescine amidohydrolase | 2 H+ + 2 H2O + N-Carbamoylputrescine => Bicarbonate + Ammonium + Putrescine | cytosol | - | - | -
Allantoinase | Allantoin + H2O => Allantoate + H+ | cytosol | 3.5.2.5 | WP_028100849.1 or WP_028103155.1 | -
GLYCL 2 | CO2 + 5,10-Methylenetetrahydrofolate + NADH + Ammonium => Glycine + NAD+ + 5,6,7,8-Tetrahydrofolate | cytosol | 2.1.2.10 | WP_028101239.1 | -
Nitrate reductase (Ubiquinol-8) | Ubiquinol-8 [cytosol] + Nitrate [periplasm] => Ubiquinone-8 [cytosol] + H2O [periplasm] + Nitrite [periplasm] | several | - | - | -
Nitric oxide dioxygenase | NADH + 2 Nitric oxide + 2 O2 => H+ + NAD+ + 2 Nitrate | cytosol | 1.14.12.17 | WP_028103639.1 | -
Ferredoxin-nitrate reductase | 2 H+ + Nitrate + 2 Reduced ferredoxin => H2O + Nitrite + 2 Oxidized ferredoxin | cytosol | 1.7.7.2 | WP_028102104.1 | -
Nitric oxide dioxygenase | NADPH + 2 Nitric oxide + 2 O2 => H+ + NADP+ + 2 Nitrate | cytosol | 1.14.12.17 | WP_028103639.1 | -
Ureidoglycolate hydrolase | 2 H+ + H2O + (-)-Ureidoglycolate => CO2 + Glyoxylate + 2 Ammonium | cytosol | 3.5.3.19 | - | -

Subsystem: Nitrogen metabolism